Gluconeogenesis in Desulforamulus profundi

Class: Carbohydrate biosynthesis. Proteins placed by automatic annotation (unreviewed entries).

Member: fructose-bisphosphatase (EC 3.1.3.11); fructose-bisphosphate aldolase (EC 4.1.2.13). Genes: fbp (P378_14810, A0A2C6MDA0)
  beta-D-fructose 1,6-bisphosphate + H2O = beta-D-fructose 6-phosphate + phosphate [RHEA:11064]
  beta-D-fructose 1,6-bisphosphate = D-glyceraldehyde 3-phosphate + dihydroxyacetone phosphate [RHEA:14729]
Member: triose-phosphate isomerase (EC 5.3.1.1). Genes: tpiA (P378_11500, A0A2C6L2E5), tpiA (P378_03650, A0A2C6MAJ4)
  D-glyceraldehyde 3-phosphate = dihydroxyacetone phosphate [RHEA:18585]
Member: L-serine ammonia-lyase (EC 4.3.1.17). Genes: P378_11155 (A0A2C6MFC2)
  L-serine = pyruvate + NH4(+) [RHEA:19169]
